Lipoate biosynthesis in Aurantimonas HBX-1

Genome GCF_021391535.1 (Alphaproteobacteria); 2 of 3 orthologous groups present.

- LipA, Lipoate synthase (COG0320; EC 2.8.1.8): LXB15_RS09005 (WP_233953108.1, 324 aa)
- LipB, Lipoate-protein ligase B (COG0321; EC 2.3.1.181): LXB15_RS09315 (WP_233952735.1, 251 aa)
Not found in this genome: LplA (COG0095)
